One subsystem of EMBL GEMs Friedmanniella flava CGMCC 4 6856, a genome-scale metabolic model of Friedmanniella flava CGMCC 4 6856: 19 reactions and 15 genes.
The model file names no subsystems; reactions are grouped by the subsystem or pathway that their identifiers have in BiGG, VMH, KEGG or MetaCyc, so a group may be only a fragment of its pathway.

1. Homoserine O trans acetylase, EC 2.3.1.31
   Acetyl-CoA + L-Homoserine ⇌ CoA + O Acetyl L homoserine  (cytosol)
   Genes: WP_091177698.1 or WP_091186258.1

2. O acetylhomoserine  thiol  lyase, EC 2.5.1.49
   Hydrogen sulfide + O Acetyl L homoserine → Acetate + H+ + L-Homocysteine  (cytosol)
   Genes: WP_091177698.1 or WP_091182292.1

3. Adenosylhomocysteinase, EC 3.3.1.1
   S-Adenosyl-L-homocysteine + H2O ⇌ Adenosine + L-Homocysteine  (cytosol)
   Genes: WP_091178135.1

4. Cystathionine beta synthase, EC 4.2.1.22
   L-Homocysteine + L-Serine → L-Cystathionine + H2O  (cytosol)
   Genes: WP_091182914.1

5. Cystathionine b-lyase, EC 4.4.1.8
   L-Cystathionine + H2O → L-Homocysteine + Ammonium + Pyruvate  (cytosol)
   Genes: WP_091177698.1 or WP_091182292.1

6. Homocysteine S-methyltransferase, EC 2.1.1.10
   S-Adenosyl-L-methionine + L-Homocysteine → S-Adenosyl-L-homocysteine + H+ + L-Methionine  (cytosol)
   Genes: WP_091177200.1 or WP_091177780.1

7. Cytosine 5 methyltransferase, EC 2.1.1.37
   S-Adenosyl-L-methionine + Cytosine ⇌ S-Adenosyl-L-homocysteine + H+ + 5-Methylcytosine  (cytosol)

8. Methionine adenosyltransferase, EC 2.5.1.6
   ATP + H2O + L-Methionine → S-Adenosyl-L-methionine + Phosphate + Diphosphate  (cytosol)
   Genes: WP_091179044.1

9. Methionine oxidation (spontaneous)
   Hydrogen peroxide + L-Methionine → H2O + L-Methionine Sulfoxide  (cytosol)
   Genes: none (spontaneous)

10. L-methionine-S-oxide reductase, EC 1.8.4.14
   L-Methionine Sulfoxide + Reduced thioredoxin → H2O + L-Methionine + Oxidized thioredoxin  (cytosol)
   Genes: (WP_091177357.1 and WP_091182931.1) or (WP_091177802.1 and WP_091182931.1) or (WP_091182931.1 and WP_091184488.1)

11. Methionine oxidation 2 (spontaneous)
   Hydrogen peroxide + L-Methionine → H2O + L-methionine-R-sulfoxide  (cytosol)
   Genes: none (spontaneous)

12. L-methionine-R-sulfoxide reductase, EC 1.8.4.14
   L-methionine-R-sulfoxide + Reduced thioredoxin → H2O + L-Methionine + Oxidized thioredoxin  (cytosol)
   Genes: WP_091179568.1

13. Methionine synthase, EC 2.1.1.13
   5-Methyltetrahydrofolate + L-Homocysteine → H+ + L-Methionine + 5,6,7,8-Tetrahydrofolate  (cytosol)
   Genes: WP_091179754.1 or WP_091181142.1

14. METS, EC 2.1.1.13
   5-Methyltetrahydrofolate + L-Homocysteine → L-Methionine + 5,6,7,8-Tetrahydrofolate  (cytosol)
   Genes: WP_091181142.1

15. Metb1, EC 2.5.1.48
   L-Cysteine + O Acetyl L homoserine → Acetate + L-Cystathionine + H+  (cytosol)
   Genes: WP_091182292.1

16. Homoserine O-succinyltransferase, EC 2.3.1.46
   L-Homoserine + Succinyl-CoA → CoA + O-Succinyl-L-homoserine  (cytosol)

17. O-succinylhomoserine lyase (L-cysteine), EC 2.5.1.48
   L-Cysteine + O-Succinyl-L-homoserine → L-Cystathionine + H+ + Succinate  (cytosol)
   Genes: WP_091177698.1 or WP_091182292.1

18. O-succinylhomoserine lyase (H2S), EC 2.5.1.48
   Hydrogen sulfide + O-Succinyl-L-homoserine → H+ + L-Homocysteine + Succinate  (cytosol)
   Genes: WP_091177698.1 or WP_091182292.1

19. O succinylhomoserine lyase  elimination   reversible, EC 4.2.99.9
   H2O + O-Succinyl-L-homoserine → 2-Oxobutanoate + H+ + Ammonium + Succinate  (cytosol)
   Genes: WP_091182292.1

Subsystem: Methionine Metabolism